Organism: Arabidopsis thaliana
Source: MapMan bin assignment (MapMan store resource 532)

Receptor (91):
- AT1G09665 (Toll-Interleukin-Resistance (TIR) domain family protein)
- AT1G17615 (Disease resistance protein (TIR-NBS class))
- AT1G27170 (transmembrane receptors / ATP binding protein)
- AT1G27180 (disease resistance protein (TIR-NBS-LRR class))
- AT1G31540 (Disease resistance protein (TIR-NBS-LRR class) family)
- AT1G56520 (Disease resistance protein (TIR-NBS-LRR class) family)
- AT1G56540 (Disease resistance protein (TIR-NBS-LRR class) family)
- AT1G57630 (Toll-Interleukin-Resistance (TIR) domain family protein)
- AT1G57670 (Toll-Interleukin-Resistance (TIR) domain family protein)
- AT1G57830 (Toll-Interleukin-Resistance (TIR) domain family protein)
- AT1G57850 (Toll-Interleukin-Resistance (TIR) domain family protein)
- AT1G60320 (Toll-Interleukin-Resistance (TIR) domain family protein)
- AT1G63730 (Disease resistance protein (TIR-NBS-LRR class) family)
- AT1G63740 (Disease resistance protein (TIR-NBS-LRR class) family)
- AT1G63750 (Disease resistance protein (TIR-NBS-LRR class) family)
- AT1G63860 (Disease resistance protein (TIR-NBS-LRR class) family)
- AT1G63870 (Disease resistance protein (TIR-NBS-LRR class) family)
- AT1G63880 (Disease resistance protein (TIR-NBS-LRR class) family)
- AT1G65850 (Disease resistance protein (TIR-NBS-LRR class) family)
- AT1G66090 (Disease resistance protein (TIR-NBS class))
- AT1G69550 (disease resistance protein (TIR-NBS-LRR class))
- AT1G72840 (Disease resistance protein (TIR-NBS-LRR class))
- AT1G72860 (Disease resistance protein (TIR-NBS-LRR class) family)
- AT1G72900 (Toll-Interleukin-Resistance (TIR) domain-containing protein)
- AT1G72910 (Toll-Interleukin-Resistance (TIR) domain-containing protein)
- AT1G72920 (Toll-Interleukin-Resistance (TIR) domain family protein)
- AT1G72940 (Toll-Interleukin-Resistance (TIR) domain-containing protein)
- AT1G72950 (Disease resistance protein (TIR-NBS class))
- AT2G03030 (Toll-Interleukin-Resistance (TIR) domain family protein)
- AT2G03300 (Toll-Interleukin-Resistance (TIR) domain family protein)
- AT2G14080 (Disease resistance protein (TIR-NBS-LRR class) family)
- AT2G16870 (Disease resistance protein (TIR-NBS-LRR class) family)
- AT2G20142 (Toll-Interleukin-Resistance (TIR) domain family protein)
- AT3G04210 (Disease resistance protein (TIR-NBS class))
- AT3G04220 (Disease resistance protein (TIR-NBS-LRR class) family)
- AT3G25510 (disease resistance protein (TIR-NBS-LRR class) family protein)
- AT3G44400 (Disease resistance protein (TIR-NBS-LRR class) family)
- AT3G44630 (Disease resistance protein (TIR-NBS-LRR class) family)
- AT3G44670 (Disease resistance protein (TIR-NBS-LRR class) family)
- AT4G04110 (Toll-Interleukin-Resistance (TIR) domain family protein)
- AT4G08450 (Disease resistance protein (TIR-NBS-LRR class) family)
- AT4G09430 (disease resistance protein (TIR-NBS-LRR class))
- AT4G11170 (Disease resistance protein (TIR-NBS-LRR class) family)
- AT4G12010 (Disease resistance protein (TIR-NBS-LRR class) family)
- AT4G14370 (Disease resistance protein (TIR-NBS-LRR class) family)
- AT4G16900 (Disease resistance protein (TIR-NBS-LRR class) family)
- AT4G16920 (Disease resistance protein (TIR-NBS-LRR class) family)
- AT4G16940 (Disease resistance protein (TIR-NBS-LRR class) family)
- AT4G16960 (disease resistance protein (TIR-NBS-LRR class))
- AT4G19500 (nucleoside-triphosphatase/transmembrane receptor/nucleotide binding/ATP binding protein)
- AT4G19510 (Disease resistance protein (TIR-NBS-LRR class))
- AT4G19520 (disease resistance protein (TIR-NBS-LRR class) family)
- AT4G23515 (Toll-Interleukin-Resistance (TIR) domain family protein)
- AT5G11250 (Disease resistance protein (TIR-NBS-LRR class))
- AT5G17680 (disease resistance protein (TIR-NBS-LRR class))
- AT5G17970 (Disease resistance protein (TIR-NBS-LRR class) family)
- AT5G18350 (Disease resistance protein (TIR-NBS-LRR class) family)
- AT5G18360 (Disease resistance protein (TIR-NBS-LRR class) family)
- AT5G18370 (disease resistance protein (TIR-NBS-LRR class) family protein)
- AT5G22690 (Disease resistance protein (TIR-NBS-LRR class) family)
- AT5G36930 (Disease resistance protein (TIR-NBS-LRR class) family)
- AT5G38340 (Disease resistance protein (TIR-NBS-LRR class) family)
- AT5G38344 (Toll-Interleukin-Resistance (TIR) domain family protein)
- AT5G38850 (Disease resistance protein (TIR-NBS-LRR class))
- AT5G40910 (Disease resistance protein (TIR-NBS-LRR class) family)
- AT5G41540 (Disease resistance protein (TIR-NBS-LRR class) family)
- AT5G41550 (Disease resistance protein (TIR-NBS-LRR class) family)
- AT5G41750 (Disease resistance protein (TIR-NBS-LRR class) family)
- AT5G45060 (Disease resistance protein (TIR-NBS-LRR class) family)
- AT5G45200 (Disease resistance protein (TIR-NBS-LRR class) family)
- AT5G45220 (Disease resistance protein (TIR-NBS-LRR class) family)
- AT5G46260 (disease resistance protein (TIR-NBS-LRR class) family)
- AT5G46270 (Disease resistance protein (TIR-NBS-LRR class) family)
- AT5G46450 (Disease resistance protein (TIR-NBS-LRR class) family)
- AT5G46490 (Disease resistance protein (TIR-NBS-LRR class) family)
- AT5G46510 (Disease resistance protein (TIR-NBS-LRR class) family)
- AT5G46520 (Disease resistance protein (TIR-NBS-LRR class) family)
- AT5G49140 (Disease resistance protein (TIR-NBS-LRR class) family)
- AT5G51630 (Disease resistance protein (TIR-NBS-LRR class) family)
- AT5G58120 (Disease resistance protein (TIR-NBS-LRR class) family)
- LAZ5 (Disease resistance protein (TIR-NBS-LRR class) family)
- RLM1 (Disease resistance protein (TIR-NBS-LRR class) family)
- RLM3 (disease resistance protein (TIR-NBS class))
- RPP1 (Disease resistance protein (TIR-NBS-LRR class) family)
- RPP4 (Disease resistance protein (TIR-NBS-LRR class) family)
- RPP5 (Disease resistance protein (TIR-NBS-LRR class) family)
- RPS6
- SNC1 (TIR-NBS-LRR class disease resistance protein)
- TAO1 (target of AVRB operation1)
- TIR (toll/interleukin-1 receptor-like protein)
- WRR4 (Disease resistance protein (TIR-NBS-LRR class))

Regulatory protein (4):
ADR1, ADR1-L1, ADR1-L2, ADR1-L3

Regulatory protein (3):
AT5G66890, AT5G66900, AT5G66910

Posttranscriptional regulatory protein (1):
- FPA (RNA binding protein)

MapMan bin: External stimuli response > pathogen > effector-triggered immunity (ETI) network > TNL-mediated effector-triggered immunity
Identifier: 26.9.2.1
Parent bin: External stimuli response > pathogen > effector-triggered immunity (ETI) network
Child terms with annotated genes: External stimuli response > pathogen > effector-triggered immunity (ETI) network > TNL-mediated effector-triggered immunity > effector receptor (NLR) (91); External stimuli response > pathogen > effector-triggered immunity (ETI) network > TNL-mediated effector-triggered immunity > regulatory protein (ADR) (4); External stimuli response > pathogen > effector-triggered immunity (ETI) network > TNL-mediated effector-triggered immunity > regulatory protein (NRG) (3); External stimuli response > pathogen > effector-triggered immunity (ETI) network > TNL-mediated effector-triggered immunity > posttranscriptional regulatory protein (FPA) (1)
